One subsystem of PlantCoreMetabolism v2.0.0 (sshameer/Vallarino_et_al_2021), a genome-scale metabolic model of Solanum lycopersicum: 3 reactions and 8 genes.

- OXYGEN-MOLECULE + MYO-INOSITOL → GLUCURONATE + H2O + H+ in the cytoplasm. MYO-INOSITOL-OXYGENASE-RXN:Myo-inositol oxygenase (EC 1.13.99.1), encoded by LOC101265809 or MIOX or Solyc11g006570_._2 or LOC101263185 or LOC101254427 or Solyc06g062430_._3.
- GLUCURONATE + 0.35 aATP + 0.65 ATP → 0.85 H+ + 0.5 aADP + 0.5 ADP + CPD-510 in the cytoplasm. GLUCURONOKINASE-RXN:Glucuronokinase (EC 2.7.1.43), encoded by LOC101260589.
- CPD-510 + 0.5 aUTP + 0.5 UTP + 0.85 H+ ⇌ 0.65 PPi + 0.35 aPPI + UDP-GLUCURONATE in the cytoplasm. 2.7.7.44-RXN:Glucuronate-1-phosphate uridylyltransferase, encoded by LOC101247010.

Genes: LOC101265809, MIOX, Solyc11g006570_._2, LOC101263185, LOC101254427, Solyc06g062430_._3, LOC101260589, LOC101247010

Subsystem: UDP-D-glucuronatebiosynthesis(fromless thanigreater thanmyoless than/igreater than-inositol)